One subsystem of Psychrobacter_glaciei_A18_bc62_testmultiplegenomes (TheMEMOLab/SalmonMicrobialGenomeAtlas_SMGA), a genome-scale metabolic model of Psychrobacter glaciei: 8 reactions and 8 genes.

1. Ferrochelatase, Cytosol
   Fe2+ + Protoporphyrin → 2 H+ + Protoheme  (cytosol)
   Genes: Psychrobacter_glaciei_A18_bc62__testmultiplegenomes.RAST.CDS.2182

2. glutamate-1-semialdehyde aminotransferase, EC 5.4.3.8
   L-Glutamate 1-semialdehyde ⇌ 5-Amino-4-oxopentanoate  (cytosol)
   Genes: Psychrobacter_glaciei_A18_bc62__testmultiplegenomes.RAST.CDS.2501

3. Porphobilinogen Synthase, EC 4.2.1.24
   2 5-Amino-4-oxopentanoate → 2 H2O + H+ + Porphobilinogen  (cytosol)
   Genes: Psychrobacter_glaciei_A18_bc62__testmultiplegenomes.RAST.CDS.1818 or Psychrobacter_glaciei_A18_bc62__testmultiplegenomes.RAST.CDS.1819

4. Hydroxymethylbilane Synthase, EC 2.5.1.61, 4.3.1.8
   H2O + 4 Porphobilinogen → Hydroxymethylbilane + 4 Ammonium  (cytosol)
   Genes: Psychrobacter_glaciei_A18_bc62__testmultiplegenomes.RAST.CDS.2596

5. Uroporphyrinogen-Iii Synthase, EC 4.2.1.75
   Hydroxymethylbilane → H2O + Uroporphyrinogen III  (cytosol)
   Genes: Psychrobacter_glaciei_A18_bc62__testmultiplegenomes.RAST.CDS.2595

6. Uroporphyrinogen Decarboxylase (Uroporphyrinogen Iii), EC 4.1.1.37
   4 H+ + Uroporphyrinogen III → 4 CO2 + Coproporphyrinogen III  (cytosol)
   Genes: Psychrobacter_glaciei_A18_bc62__testmultiplegenomes.RAST.CDS.555

7. Coproporphyrinogen Oxidase (O2 Required), EC 1.3.3.3
   Coproporphyrinogen III + 2 H+ + O2 → 2 CO2 + 2 H2O + Protoporphyrinogen IX  (cytosol)
   Genes: Psychrobacter_glaciei_A18_bc62__testmultiplegenomes.RAST.CDS.2391

8. uroporphyrinogen decarboxylase (uroporphyrinogen I)
   UroporphyrinogenI + 4 H+ → 4 CO2 + Coproporphyrinogen I  (cytosol)
   Genes: Psychrobacter_glaciei_A18_bc62__testmultiplegenomes.RAST.CDS.555

Subsystem: Heme synthesis